Organism: Drosophila melanogaster

Inferred computationally, by protein orthology, from the curated human pathway; names of forms and residue numbers follow that pathway's proteins.

Steps:

Step 1: Class III (KCNA5) antiarrhythmics bind KCNA5 tetramers
Class III (KCNA5) antiarrhythmics [extracellular region] + KCNA5 tetramer [plasma membrane] → KCNA5 tetramer:Class III (KCNA5) antiarrhythmics [plasma membrane]
Where:
  Class III (KCNA5) antiarrhythmics = any of amiodarone, dronedarone
  amiodarone = amiodarone [Guide to Pharmacology:2566]
  dronedarone = dronedarone [Guide to Pharmacology:7465]
  KCNA5 tetramer = complex of 4 Sh(1-613)
  KCNA5 tetramer:Class III (KCNA5) antiarrhythmics = complex of Class III (KCNA5) antiarrhythmics, KCNA5 tetramer
Evidence (PubMed): 7586312, 27147833, 2001794, 16939434, 9302343

Participating genes (1): Sh

Pathway: Phase 3 - rapid repolarisation
Reactome R-DME-5576890; GO: cardiac conduction (GO:0061337)

Part of: Cardiac conduction

Evidence (PubMed): 9118489, 21357845, 19808464, 8330373